Organism: Rhizobium johnstonii 3841. Proteins placed by automatic annotation (unreviewed entries).

Sub-pathway: 5-amino-1-(5-phospho-D-ribosyl)imidazole-4-carboxylate from 5-amino-1-(5-phospho-D-ribosyl)imidazole (N5-CAIR route)
Step 1 of 2: 5-(carboxyamino)imidazole ribonucleotide synthase (EC 6.3.4.18). Genes: purK (RL4045, Q1MBZ7)
  5-amino-1-(5-phospho-beta-D-ribosyl)imidazole + hydrogencarbonate + ATP = 5-carboxyamino-1-(5-phospho-D-ribosyl)imidazole + ADP + phosphate + 2 H(+) [RHEA:19317]
Step 2 of 2: 5-(carboxyamino)imidazole ribonucleotide mutase (EC 5.4.99.18). Genes: purE (RL4044, Q1MBZ8)
  5-carboxyamino-1-(5-phospho-D-ribosyl)imidazole + H(+) = 5-amino-1-(5-phospho-D-ribosyl)imidazole-4-carboxylate [RHEA:13193]

Sub-pathway: 5-amino-1-(5-phospho-D-ribosyl)imidazole-4-carboxamide from 5-amino-1-(5-phospho-D-ribosyl)imidazole-4-carboxylate
Step 1 of 2: phosphoribosylaminoimidazolesuccinocarboxamide synthase (EC 6.3.2.6). Genes: purC (RL3872, Q1MCG9), purC (RL2606, Q1MG29)
  5-amino-1-(5-phospho-D-ribosyl)imidazole-4-carboxylate + L-aspartate + ATP = (2S)-2-[5-amino-1-(5-phospho-beta-D-ribosyl)imidazole-4-carboxamido]succinate + ADP + phosphate + 2 H(+) [RHEA:22628]
Step 2 of 2: adenylosuccinate lyase (EC 4.3.2.2). Genes: purB (RL2601, Q1MG34)
  N(6)-(1,2-dicarboxyethyl)-AMP = fumarate + AMP [RHEA:16853]
  (2S)-2-[5-amino-1-(5-phospho-beta-D-ribosyl)imidazole-4-carboxamido]succinate = 5-amino-1-(5-phospho-beta-D-ribosyl)imidazole-4-carboxamide + fumarate [RHEA:23920]

Sub-pathway: N(1)-(5-phospho-D-ribosyl)glycinamide from 5-phospho-alpha-D-ribose 1-diphosphate
Step 1 of 2: amidophosphoribosyltransferase (EC 2.4.2.14). Genes: purF (RL1546, Q1MJ19)
  5-phospho-beta-D-ribosylamine + L-glutamate + diphosphate = 5-phospho-alpha-D-ribose 1-diphosphate + L-glutamine + H2O [RHEA:14905]
Step 2 of 2: phosphoribosylamine--glycine ligase (EC 6.3.4.13). Genes: purD (RL0947, Q1MKR0)
  5-phospho-beta-D-ribosylamine + glycine + ATP = N(1)-(5-phospho-beta-D-ribosyl)glycinamide + ADP + phosphate + H(+) [RHEA:17453]

Sub-pathway: N(2)-formyl-N(1)-(5-phospho-D-ribosyl)glycinamide from N(1)-(5-phospho-D-ribosyl)glycinamide (10-formyl THF route)
Step 1 of 1: phosphoribosylglycinamide formyltransferase 1 (EC 2.1.2.2). Genes: purN (RL1595, Q1MIX0)
  N(1)-(5-phospho-beta-D-ribosyl)glycinamide + (6R)-10-formyltetrahydrofolate = N(2)-formyl-N(1)-(5-phospho-beta-D-ribosyl)glycinamide + (6S)-5,6,7,8-tetrahydrofolate + H(+) [RHEA:15053]

Sub-pathway: formate from 10-formyl-5,6,7,8-tetrahydrofolate
Step 1 of 1: formyltetrahydrofolate deformylase (EC 3.5.1.10). Genes: purU (pRL110553, Q1M5I3), purU (RL0233, Q1MMT0)
  (6R)-10-formyltetrahydrofolate + H2O = (6S)-5,6,7,8-tetrahydrofolate + formate + H(+) [RHEA:19833]

Pathway: IMP biosynthesis via de novo pathway (purine metabolism) in Rhizobium johnstonii 3841.
